Glycerophospholipid metabolism in Naumannella cuiyingiana

Class: Membrane lipid metabolism. Proteins placed by automatic annotation (unreviewed entries).

Member: glycerol-3-phosphate dehydrogenase [NAD(P)(+)] (EC 1.1.1.94); glycerol-3-phosphate dehydrogenase (NAD(+)) (EC 1.1.1.8). Genes: gpsA (GGQ54_003045, A0A7Z0IMC4)
  sn-glycerol 3-phosphate + NAD(+) = dihydroxyacetone phosphate + NADH + H(+) [RHEA:11092]
  sn-glycerol 3-phosphate + NADP(+) = dihydroxyacetone phosphate + NADPH + H(+) [RHEA:11096]
